AGORA2 Bacteroides fragilis str DS 208: CoA synthesis
Organism: Bacteroides fragilis str DS 208
10 reactions and 8 genes.

1. acyl-carrier protein synthase, EC 2.7.8.7
   apoprotein + CoA -> acyl carrier protein + H+ + adenosine 3,5-bismonophosphate(4-)  (cytosol)

2. 3-methyl-2-oxobutanoate hydroxymethyltransferase, EC 2.1.2.11
   3-methyl-2-oxobutanoate + H2O + 5,10-Methylenetetrahydrofolate -> 2-Dehydropantoate + 5,6,7,8-Tetrahydrofolate  (cytosol)
   Genes: M072_RS11260

3. 2 dehydropantoate 2 reductase, EC 1.1.1.169
   2-Dehydropantoate + H+ + NADPH <-> NADP+ + (R)-Pantoate  (cytosol)
   Genes: M072_RS04880 or M072_RS01385

4. pantothenate synthase, EC 6.3.2.1
   beta-alanine + ATP + (R)-Pantoate -> AMP + H+ + (R)-Pantothenate + Diphosphate  (cytosol)
   Genes: M072_RS16010

5. Pantothenate Kinase, EC 2.7.1.33
   ATP + (R)-Pantothenate -> D-4-Phosphopantothenate + ADP + H+  (cytosol)
   Genes: M072_RS15715

6. Phosphopantothenate-Cysteine Ligase, EC 6.3.2.-, 6.3.2.5
   D-4-Phosphopantothenate + ATP + L-cysteine -> N-((R)-4-Phosphopantothenoyl)-L-cysteine + AMP + H+ + Diphosphate  (cytosol)
   Genes: M072_RS08270

7. Phosphopantothenoylcysteine Decarboxylase, EC 4.1.1.36
   N-((R)-4-Phosphopantothenoyl)-L-cysteine + H+ -> CO2 + Pantetheine 4-phosphate  (cytosol)
   Genes: M072_RS08270 and M072_RS08270

8. Phosphopantetheine Adenylyltransferase (Ec 2.7.7.3)
   ATP + H+ + Pantetheine 4-phosphate -> Dephospho-CoA + Diphosphate  (cytosol)
   Genes: M072_RS01520

9. Dephospho Coenzyme A Kinase, EC 2.7.1.24
   ATP + Dephospho-CoA -> ADP + CoA + H+  (cytosol)
   Genes: M072_RS14950

10. (R)-4-Phosphopantothenate:L-Cysteine Ligase Ec:6.3.2.5
   D-4-Phosphopantothenate + CTP + L-cysteine -> N-((R)-4-Phosphopantothenoyl)-L-cysteine + CMP + H+ + Diphosphate  (cytosol)
   Genes: M072_RS08270